Pentose phosphate pathway in Candidatus Saccharibacteria bacterium oral taxon 488 AC001

Genome GCA_005697215.1 (Other_Bacteria); 2 of 8 orthologous groups present.

- Rpe, Ribulose-5-phosphate 3-epimerase (COG0036; EC 5.1.3.1): FBF24_03295 (QCT40897.1, 216 aa)
  D-ribulose 5-phosphate = D-xylulose 5-phosphate
- RpiB, Ribose 5-phosphate isomerase B (COG0698; EC 5.3.1.6): FBF24_03300 (QCT40898.1, 150 aa)
  aldehydo-D-ribose 5-phosphate = D-ribulose 5-phosphate
Not found in this genome: Zwf (COG0364), Pgl (COG0363), Gnd (COG0362), RpiA (COG0120), TktA (COG0021), TalB (COG0176)
